Organism: Halomonas icarae. Proteins placed by automatic annotation (unreviewed entries).

Member: carnitine 3-dehydrogenase (EC 1.1.1.108). Genes: GRB80_06275 (A0A7X4VYB7)
  carnitine + NAD(+) = 3-dehydrocarnitine + NADH + H(+) [RHEA:19265]

Pathway: carnitine metabolism (amine and polyamine metabolism) in Halomonas icarae.
